IMP biosynthesis via de novo pathway in Pseudoxanthomonas broegbernensis

Class: Purine metabolism. Proteins placed by automatic annotation (unreviewed entries).

Sub-pathway: IMP from 5-formamido-1-(5-phospho-D-ribosyl)imidazole-4-carboxamide
Step 1 of 1: IMP cyclohydrolase (EC 3.5.4.10); phosphoribosylaminoimidazolecarboxamide formyltransferase (EC 2.1.2.3). Genes: purH (B1992_04270, A0A7V8K7H8)
  IMP + H2O = 5-formamido-1-(5-phospho-D-ribosyl)imidazole-4-carboxamide [RHEA:18445]
  (6R)-10-formyltetrahydrofolate + 5-amino-1-(5-phospho-beta-D-ribosyl)imidazole-4-carboxamide = 5-formamido-1-(5-phospho-D-ribosyl)imidazole-4-carboxamide + (6S)-5,6,7,8-tetrahydrofolate [RHEA:22192]

Sub-pathway: N(1)-(5-phospho-D-ribosyl)glycinamide from 5-phospho-alpha-D-ribose 1-diphosphate
Step 1 of 2: amidophosphoribosyltransferase (EC 2.4.2.14). Genes: purF (B1992_11995, A0A7V8K6P6)
  5-phospho-beta-D-ribosylamine + L-glutamate + diphosphate = 5-phospho-alpha-D-ribose 1-diphosphate + L-glutamine + H2O [RHEA:14905]
Step 2 of 2: phosphoribosylamine--glycine ligase (EC 6.3.4.13). Genes: purD (B1992_04260, A0A7V8K7Z9)
  5-phospho-beta-D-ribosylamine + glycine + ATP = N(1)-(5-phospho-beta-D-ribosyl)glycinamide + ADP + phosphate + H(+) [RHEA:17453]

Sub-pathway: N(2)-formyl-N(1)-(5-phospho-D-ribosyl)glycinamide from N(1)-(5-phospho-D-ribosyl)glycinamide (10-formyl THF route)
Step 1 of 1: phosphoribosylglycinamide formyltransferase 1 (EC 2.1.2.2). Genes: purN (B1992_14155, A0A7V8GKB4)
  N(1)-(5-phospho-beta-D-ribosyl)glycinamide + (6R)-10-formyltetrahydrofolate = N(2)-formyl-N(1)-(5-phospho-beta-D-ribosyl)glycinamide + (6S)-5,6,7,8-tetrahydrofolate + H(+) [RHEA:15053]

Sub-pathway: 5-amino-1-(5-phospho-D-ribosyl)imidazole from N(2)-formyl-N(1)-(5-phospho-D-ribosyl)glycinamide
Step 1 of 2: phosphoribosylformylglycinamidine synthase (EC 6.3.5.3). Genes: purL (B1992_06635, A0A7V8K731)
  N(2)-formyl-N(1)-(5-phospho-beta-D-ribosyl)glycinamide + L-glutamine + ATP + H2O = 2-formamido-N(1)-(5-O-phospho-beta-D-ribosyl)acetamidine + L-glutamate + ADP + phosphate + H(+) [RHEA:17129]
Step 2 of 2: phosphoribosylformylglycinamidine cyclo-ligase (EC 6.3.3.1). Genes: purM (B1992_14160, A0A7V8GK90)
  2-formamido-N(1)-(5-O-phospho-beta-D-ribosyl)acetamidine + ATP = 5-amino-1-(5-phospho-beta-D-ribosyl)imidazole + ADP + phosphate + H(+) [RHEA:23032]

Sub-pathway: 5-amino-1-(5-phospho-D-ribosyl)imidazole-4-carboxylate from 5-amino-1-(5-phospho-D-ribosyl)imidazole (N5-CAIR route)
Step 1 of 2: 5-(carboxyamino)imidazole ribonucleotide synthase (EC 6.3.4.18). Genes: purK (B1992_09455, A0A7V8K756)
  5-amino-1-(5-phospho-beta-D-ribosyl)imidazole + hydrogencarbonate + ATP = 5-carboxyamino-1-(5-phospho-D-ribosyl)imidazole + ADP + phosphate + 2 H(+) [RHEA:19317]
Step 2 of 2: 5-(carboxyamino)imidazole ribonucleotide mutase (EC 5.4.99.18). Genes: purE (B1992_09450, A0A7V8GLY4)
  5-carboxyamino-1-(5-phospho-D-ribosyl)imidazole + H(+) = 5-amino-1-(5-phospho-D-ribosyl)imidazole-4-carboxylate [RHEA:13193]

Sub-pathway: 5-amino-1-(5-phospho-D-ribosyl)imidazole-4-carboxamide from 5-amino-1-(5-phospho-D-ribosyl)imidazole-4-carboxylate
Step 1 of 2: phosphoribosylaminoimidazolesuccinocarboxamide synthase (EC 6.3.2.6). Genes: purC (B1992_07135, A0A7V8K743)
  5-amino-1-(5-phospho-D-ribosyl)imidazole-4-carboxylate + L-aspartate + ATP = (2S)-2-[5-amino-1-(5-phospho-beta-D-ribosyl)imidazole-4-carboxamido]succinate + ADP + phosphate + 2 H(+) [RHEA:22628]
Step 2 of 2: adenylosuccinate lyase (EC 4.3.2.2). Genes: B1992_02955 (A0A7V8K7X0)
  N(6)-(1,2-dicarboxyethyl)-AMP = fumarate + AMP [RHEA:16853]
  (2S)-2-[5-amino-1-(5-phospho-beta-D-ribosyl)imidazole-4-carboxamido]succinate = 5-amino-1-(5-phospho-beta-D-ribosyl)imidazole-4-carboxamide + fumarate [RHEA:23920]

Sub-pathway: formate from 10-formyl-5,6,7,8-tetrahydrofolate
Step 1 of 1: formyltetrahydrofolate deformylase (EC 3.5.1.10). Genes: purU (B1992_06095, A0A7V8GN71)
  (6R)-10-formyltetrahydrofolate + H2O = (6S)-5,6,7,8-tetrahydrofolate + formate + H(+) [RHEA:19833]
